One subsystem of Path2Models BMID000000142775, a genome-scale metabolic model of Phaeobacter gallaeciensis (strain ATCC 700781 / DSM 17395 / CIP 105210 / NBRC 16654 / BS107): 1 reaction and 1 gene.
The model assigns no subsystems; reactions are grouped by the KEGG pathway of their KEGG reaction, so a group may be only a fragment of its pathway. Arrows are two-way because the pipeline did not curate directions.

1. 7,9,7',9'-tetracis-lycopene cis-trans-isomerase, EC 5.2.1.13
   lycopene <-> 7,7',9,9'-tetra-cis-lycopene  (intracellular)
   Genes: PGA1_c25320

Subsystem: Carotenoid biosynthesis